Protein processing in endoplasmic reticulum - Shewanella sediminis
KEGG pathway sse04141
Organism: Shewanella sediminis (Prokaryotes > Bacteria > other Gammaproteobacteria > Shewanella)
Projected from a reference pathway through KEGG orthologs, so not all of it need apply to this organism.
Class: Genetic Information Processing > Folding, sorting and degradation

Genes
  Ssed_2849: heat shock protein HSP90 [K04079]
  Ssed_0686: heat shock protein HSP20 [K13993]
